Organism: Microbacterium paludicola. Proteins placed by automatic annotation (unreviewed entries).

Member: apolipoprotein N-acyltransferase (EC 2.3.1.269). Genes: lnt (E4U02_06830, A0A4Y9FY01), lnt (E4U02_06465, A0A4Y9FYA4)
  N-terminal S-1,2-diacyl-sn-glyceryl-L-cysteinyl-[lipoprotein] + a glycerophospholipid = N-acyl-S-1,2-diacyl-sn-glyceryl-L-cysteinyl-[lipoprotein] + a 2-acyl-sn-glycero-3-phospholipid + H(+) [RHEA:48228]

Pathway: lipoprotein biosynthesis (N-acyl transfer) (protein modification) in Microbacterium paludicola.
